# Quorum sensing - Sulfuriferula sp. AH1
KEGG pathway sulf02024
Organism: Sulfuriferula sp. AH1 (Prokaryotes > Bacteria > Betaproteobacteria > Sulfuriferula)
Projected from a reference pathway through KEGG orthologs, so not all of it need apply to this organism.
Class: Cellular Processes > Cellular community - prokaryotes

Interactions and regulation (reference wiring, genes placed by orthology)
- CAP31_09365 [glrK] activates CAP31_09355 [glrR] by phosphorylation.

Genes
- CAP31_07540: RNA chaperone Hfq [K03666]
- CAP31_05790: RNA chaperone Hfq [K03666]
- CAP31_02065: anthranilate synthase component I [K01657; EC 4.1.3.27]
- CAP31_02060: anthranilate/aminodeoxychorismate synthase component II [K01658; EC 4.1.3.27]
- CAP31_09365: histidine kinase [K07711; EC 2.7.13.3]
- CAP31_09355: two-component system response regulator GlrR [K07715]
- CAP31_08485: flagellar transcriptional regulator FlhD [K02403]
- CAP31_00450: branched chain amino acid ABC transporter substrate-binding protein [K01999]
- CAP31_00455: branched-chain amino acid ABC transporter permease [K01997]
- CAP31_00460: ABC transporter ATP-binding protein [K01998]
- CAP31_00465: ABC transporter ATP-binding protein [K01995]
- CAP31_00470: ABC transporter ATP-binding protein [K01996]
- CAP31_06640: MBL fold metallo-hydrolase [K13075; EC 3.1.1.81]
- CAP31_12695: long-chain-fatty-acid--CoA ligase [K01897; EC 6.2.1.3]
- CAP31_13695: cyclic nucleotide-binding protein [K10914]
- CAP31_00850: cyclic nucleotide-binding protein [K10914]
- CAP31_11560: riboflavin biosynthesis protein RibD [K11752; EC 3.5.4.26, 1.1.1.193]
- CAP31_08085: peptide ABC transporter substrate-binding protein [K02035]
- CAP31_08080: peptide ABC transporter permease [K02033]
- CAP31_08075: peptide ABC transporter permease [K02034]
- CAP31_08070: ABC transporter ATP-binding protein [K02031]
- CAP31_14480: membrane protein insertase YidC [K03217]
- CAP31_12215: preprotein translocase subunit SecE [K03073]
- CAP31_02815: preprotein translocase subunit SecG [K03075]
- CAP31_12050: preprotein translocase subunit SecY [K03076]
- CAP31_05675: preprotein translocase subunit YajC [K03210]
- CAP31_02220: preprotein translocase subunit SecA [K03070; EC 7.4.2.8]
- CAP31_13395: signal recognition particle-docking protein FtsY [K03110]
- CAP31_12585: protein-export chaperone SecB [K03071]
- CAP31_11525: signal recognition particle protein [K03106; EC 3.6.5.4]
